Tricarboxylic acid cycle in Aquicella lusitana

Class: Carbohydrate metabolism. Proteins placed by automatic annotation (unreviewed entries).

Sub-pathway: isocitrate from oxaloacetate
Step 1 of 2: citrate synthase (unknown stereospecificity) (EC 2.3.3.16); citrate (Si)-synthase (EC 2.3.3.1). Genes: C8D86_11355 (A0A370GFZ5)
  oxaloacetate + acetyl-CoA + H2O = citrate + CoA + H(+) [RHEA:16845]
Step 1 of 2: citrate synthase (unknown stereospecificity) (EC 2.3.3.16); citrate (Si)-synthase (EC 2.3.3.1); 2-methylcitrate synthase (EC 2.3.3.5). Genes: C8D86_101109 (A0A370GZ92)
  oxaloacetate + acetyl-CoA + H2O = citrate + CoA + H(+) [RHEA:16845]
  propanoyl-CoA + oxaloacetate + H2O = (2S,3S)-2-methylcitrate + CoA + H(+) [RHEA:23780]
Step 2 of 2: aconitate hydratase (EC 4.2.1.3); 2-methylisocitrate dehydratase (EC 4.2.1.99). Genes: C8D86_11336 (A0A370GGA3)
  citrate = D-threo-isocitrate [RHEA:10336]
  (2S,3R)-3-hydroxybutane-1,2,3-tricarboxylate = 2-methyl-cis-aconitate + H2O [RHEA:17941]

Sub-pathway: succinate from succinyl-CoA (ligase route)
Step 1 of 1: succinate--CoA ligase (ADP-forming) (EC 6.2.1.5); succinate--CoA ligase (GDP-forming) (EC 6.2.1.4). Genes: sucC (C8D86_11362, A0A370GG13), sucD (C8D86_11363, A0A370GLG3)
  succinate + ATP + CoA = succinyl-CoA + ADP + phosphate [RHEA:17661]
  GTP + succinate + CoA = succinyl-CoA + GDP + phosphate [RHEA:22120]

Sub-pathway: fumarate from succinate (eukaryal route)
Step 1 of 1: succinate dehydrogenase (EC 1.3.5.1). Genes: C8D86_11358 (A0A370GFZ8)
  a quinone + succinate = fumarate + a quinol [RHEA:40523]

Sub-pathway: (S)-malate from fumarate
Step 1 of 1: fumarate hydratase (EC 4.2.1.2). Genes: fumC (C8D86_10184, A0A370H1D1)
  (S)-malate = fumarate + H2O [RHEA:12460]

Not placed at a step:
Other members. Genes: C8D86_11357 (A0A370GGD2)
